Pathway: Atrazine degradation - Pseudomonas fragi
KEGG pathway pfz00791
Organism: Pseudomonas fragi (Prokaryotes > Bacteria > other Gammaproteobacteria > Pseudomonas)
Projected from a reference pathway through KEGG orthologs, so not all of it need apply to this organism.
Only part of this genome's gene assignments is listed here.
Class: Metabolism > Xenobiotics biodegradation and metabolism

Reactions
  Urea => CO2. Urea + H2O <=> CO2 + 2 Ammonia (R00131, EC 3.5.1.5). Catalysed by urease subunit alpha: ureC (AV641_13995), ureC (AV641_20505); urease subunit beta: ureB (AV641_13990), ureB (AV641_20500); urease subunit gamma: AV641_13985, ureA (AV641_20485).
  Urea => HCO3-. Urea + 2 H2O <=> HCO3- + 2 Ammonia (R13420, EC 3.5.1.5). Catalysed by urease subunit alpha: ureC; urease subunit beta: ureB; urease subunit gamma: AV641_13985, ureA.
